Organism: Cardamine hirsuta
Source: MapMan bin assignment (PLAZA 5.0)

Genes assigned to this bin (1):
- CARHR288550

MapMan bin: Cytoskeleton organisation > plastid movement > motility factor (CHUP)
Identifier: 20.5.1
Parent bin: Cytoskeleton organisation > plastid movement
